Gluconeogenesis in Faucicola osloensis

Class: Carbohydrate biosynthesis. Proteins placed by automatic annotation (unreviewed entries).

Member: pyruvate, water dikinase (EC 2.7.9.2). Genes: ppsA (NCTC10465_01195, A0A0X8K4X3)
  pyruvate + ATP + H2O = phosphoenolpyruvate + AMP + phosphate + 2 H(+) [RHEA:11364]
Member: glucose-6-phosphate isomerase (EC 5.3.1.9). Genes: pgi (NCTC10465_00335, A0A378QBK2)
  alpha-D-glucose 6-phosphate = beta-D-fructose 6-phosphate [RHEA:11816]
Member: triose-phosphate isomerase (EC 5.3.1.1). Genes: tpiA (NCTC10465_00316, A0A378Q8Q5)
  D-glyceraldehyde 3-phosphate = dihydroxyacetone phosphate [RHEA:18585]
